One subsystem of AGORA2 Arcobacter butzleri ED 1, a genome-scale metabolic model of Arcobacter butzleri ED 1, version 2.01: 3 reactions and 5 genes.

reaction | equation | compartment | EC | gene rule | PMID
Superoxide Dismutase | 2 H+ + 2 superoxide -> Hydrogen peroxide + O2 | cytosol | 1.15.1.1 | ABED_RS07460 | -
hydrogen peroxide reductase (thioredoxin) | Hydrogen peroxide + Reduced thioredoxin -> 2 H2O + Oxidized thioredoxin | cytosol | 1.11.1.7 | ABED_RS09755 or WP_014468950.1 or WP_014468540.1 | -
Hydrogen-Peroxide:Hydrogen-Peroxide Oxidoreductase Ec:1.11.1.6 | 2 Hydrogen peroxide -> 2 H2O + O2 | cytosol | 1.11.1.6 | ABED_RS07335 or ABED_RS07335 | -

Genes: ABED_RS07460, ABED_RS09755, WP_014468950.1, WP_014468540.1, ABED_RS07335

Subsystem: ROS detoxification